DTTP biosynthesis in Leuconostoc fallax

Class: Pyrimidine metabolism. Proteins placed by automatic annotation (unreviewed entries).

Member: thymidylate synthase (EC 2.1.1.45). Genes: thyA (C5L23_001537, A0A4R5N7E6)
  dUMP + (6R)-5,10-methylene-5,6,7,8-tetrahydrofolate = 7,8-dihydrofolate + dTMP [RHEA:12104]
